MapMan bin: Protein modification > targeting peptide maturation > endomembrane system > SPC endoplasmic signal peptidase complex
Species: Dioscorea dumetorum
Database: MapMan bin assignment (PLAZA 5.0)
Identifier: 18.11.1.1
Parent bin: Protein modification > targeting peptide maturation > endomembrane system
Child terms with annotated genes: Protein modification > targeting peptide maturation > endomembrane system > SPC endoplasmic signal peptidase complex > catalytic component SEC11 (4); Protein modification > targeting peptide maturation > endomembrane system > SPC endoplasmic signal peptidase complex > component SPCs1 (2); Protein modification > targeting peptide maturation > endomembrane system > SPC endoplasmic signal peptidase complex > component SPCs2 (1); Protein modification > targeting peptide maturation > endomembrane system > SPC endoplasmic signal peptidase complex > component SPCs3 (2)

Protein modification > targeting peptide maturation > endomembrane system > SPC endoplasmic signal peptidase complex > catalytic component SEC11 (4):
DDU480G0008 DDU421G0062 DDU689G0404 DDU233G0008

Protein modification > targeting peptide maturation > endomembrane system > SPC endoplasmic signal peptidase complex > component SPCs1 (2):
DDU049G0106, DDU709G0008

Protein modification > targeting peptide maturation > endomembrane system > SPC endoplasmic signal peptidase complex > component SPCs2 (1):
DDU440G0173

Protein modification > targeting peptide maturation > endomembrane system > SPC endoplasmic signal peptidase complex > component SPCs3 (2):
- DDU525G0012
- DDU556G0225
